L-methionine biosynthesis via de novo pathway in Pradoshia eiseniae

Class: Amino-acid biosynthesis. Proteins placed by automatic annotation (unreviewed entries).

Sub-pathway: L-homoserine from L-aspartate
Step 1 of 3: aspartate kinase (EC 2.7.2.4). Genes: CYL18_12050 (A0A2S7MZ05), CYL18_07995 (A0A2S7N1E3)
  L-aspartate + ATP = 4-phospho-L-aspartate + ADP [RHEA:23776]
Step 2 of 3: aspartate-semialdehyde dehydrogenase (EC 1.2.1.11). Genes: asd (CYL18_08000, A0A2S7N159)
  L-aspartate 4-semialdehyde + phosphate + NADP(+) = 4-phospho-L-aspartate + NADPH + H(+) [RHEA:24284]
Step 3 of 3: homoserine dehydrogenase (EC 1.1.1.3). Genes: CYL18_10400 (A0A2S7MZJ1)
  L-homoserine + NADP(+) = L-aspartate 4-semialdehyde + NADPH + H(+) [RHEA:15761]

Sub-pathway: L-methionine from L-homocysteine (MetE route)
Step 1 of 1: 5-methyltetrahydropteroyltriglutamate--homocysteine S-methyltransferase (EC 2.1.1.14). Genes: metE (CYL18_06615, A0A2S7N2K1)
  5-methyltetrahydropteroyltri-L-glutamate + L-homocysteine = tetrahydropteroyltri-L-glutamate + L-methionine [RHEA:21196]

Sub-pathway: L-methionine from L-homocysteine (MetH route)
Step 1 of 1: methionine synthase (EC 2.1.1.13). Genes: metH (CYL18_03945, A0A2S7N4T5)
  (6S)-5-methyl-5,6,7,8-tetrahydrofolate + L-homocysteine = (6S)-5,6,7,8-tetrahydrofolate + L-methionine [RHEA:11172]

Sub-pathway: O-acetyl-L-homoserine from L-homoserine
Step 1 of 1: homoserine O-acetyltransferase (EC 2.3.1.31). Genes: metAA (CYL18_03635, A0A2S7N4H8)
  L-homoserine + acetyl-CoA = O-acetyl-L-homoserine + CoA [RHEA:13701]
